EMBL GEMs Legionella anisa FDAARGOS 200: Purine and Pyrimidine Biosynthesis
Organism: Legionella anisa FDAARGOS 200
23 reactions and 22 genes.
The model file names no subsystems; reactions are grouped by the subsystem or pathway that their identifiers have in BiGG, VMH, KEGG or MetaCyc, so a group may be only a fragment of its pathway.

1. Aspartate carbamoyltransferase, EC 2.1.3.2
   L-Aspartate + Carbamoyl phosphate => N-Carbamoyl-L-aspartate + H+ + Phosphate  (cytosol)
   Genes: DLD14_RS16675

2. Dihydroorotase, EC 3.5.2.3
   (S)-Dihydroorotate + H2O <=> N-Carbamoyl-L-aspartate + H+  (cytosol)
   Genes: WP_081595150.1

3. CTP synthase (glutamine), EC 6.3.4.2
   ATP + L-Glutamine + H2O + UTP => ADP + CTP + L-Glutamate + 2 H+ + Phosphate  (cytosol)
   Genes: DLD14_RS08645

4. Dihydoorotic acid dehydrogenase (quinone8)
   (S)-Dihydroorotate + Ubiquinone-8 => Orotate + Ubiquinol-8  (cytosol)
   Genes: DLD14_RS09055

5. Orotate phosphoribosyltransferase, EC 2.4.2.10
   Orotidine 5'-phosphate + Diphosphate <=> Orotate + 5-Phospho-alpha-D-ribose 1-diphosphate  (cytosol)
   Genes: pyrE

6. Glutamine phosphoribosyldiphosphate amidotransferase, EC 2.4.2.14
   L-Glutamine + H2O + 5-Phospho-alpha-D-ribose 1-diphosphate => L-Glutamate + Diphosphate + 5-Phospho-beta-D-ribosylamine  (cytosol)
   Genes: purF

7. Phosphoribosylglycinamide synthase, EC 6.3.4.13
   ATP + Glycine + 5-Phospho-beta-D-ribosylamine <=> ADP + N1-(5-Phospho-D-ribosyl)glycinamide + H+ + Phosphate  (cytosol)
   Genes: purD

8. Phosphoribosylglycinamide formyltransferase, EC 2.1.2.2
   10-Formyltetrahydrofolate + N1-(5-Phospho-D-ribosyl)glycinamide <=> N2-Formyl-N1-(5-phospho-D-ribosyl)glycinamide + H+ + 5,6,7,8-Tetrahydrofolate  (cytosol)
   Genes: purN

9. Phosphoribosylformylglycinamidine synthase, EC 6.3.5.3
   ATP + N2-Formyl-N1-(5-phospho-D-ribosyl)glycinamide + L-Glutamine + H2O => ADP + 2-(Formamido)-N1-(5-phospho-D-ribosyl)acetamidine + L-Glutamate + H+ + Phosphate  (cytosol)
   Genes: purL or purQ

10. Phosphoribosylaminoimidazole synthase, EC 6.3.3.1
   ATP + 2-(Formamido)-N1-(5-phospho-D-ribosyl)acetamidine => ADP + 5-amino-1-(5-phospho-D-ribosyl)imidazole + 2 H+ + Phosphate  (cytosol)
   Genes: purM

11. Phosphoribosylaminoimidazolecarboxamide formyltransferase, EC 2.1.2.3
   10-Formyltetrahydrofolate + 5-Amino-1-(5-Phospho-D-ribosyl)imidazole-4-carboxamide <=> 5-Formamido-1-(5-phospho-D-ribosyl)imidazole-4-carboxamide + 5,6,7,8-Tetrahydrofolate  (cytosol)
   Genes: purH

12. IMP cyclohydrolase, EC 3.5.4.10
   H2O + IMP <=> 5-Formamido-1-(5-phospho-D-ribosyl)imidazole-4-carboxamide  (cytosol)
   Genes: purH

13. Dihydroorotic acid (menaquinone-8)
   (S)-Dihydroorotate + Menaquinone 8 => Menaquinol 8 + Orotate  (cytosol)
   Genes: DLD14_RS09055

14. Dihydoorotic acid dehydrogenase  irreversible, EC 1.3.99.11
   (S)-Dihydroorotate + O2 => Hydrogen peroxide + Orotate  (cytosol)
   Genes: DLD14_RS09055

15. Orotidine-5'-phosphate decarboxylase, EC 4.1.1.23
   H+ + Orotidine 5'-phosphate => CO2 + UMP  (cytosol)
   Genes: pyrF

16. Phosphoribosylaminoimidazolesuccinocarboxamide synthase, EC 6.3.2.6
   5-amino-1-(5-phospho-D-ribosyl)imidazole-4-carboxylate + L-Aspartate + ATP => (S)-2-[5-Amino-1-(5-phospho-D-ribosyl)imidazole-4-carboxamido]succinate + ADP + H+ + Phosphate  (cytosol)
   Genes: DLD14_RS03665

17. Adenylosuccinate lyase, EC 4.3.2.2
   (S)-2-[5-Amino-1-(5-phospho-D-ribosyl)imidazole-4-carboxamido]succinate <=> 5-Amino-1-(5-Phospho-D-ribosyl)imidazole-4-carboxamide + Fumarate  (cytosol)
   Genes: purB

18. Adenylsuccinate lyase, EC 4.3.2.2
   N6-(1,2-Dicarboxyethyl)-AMP <=> AMP + Fumarate  (cytosol)
   Genes: purB

19. Adenylosuccinate synthase, EC 6.3.4.4
   L-Aspartate + GTP + IMP => N6-(1,2-Dicarboxyethyl)-AMP + GDP + 2 H+ + Phosphate  (cytosol)
   Genes: DLD14_RS16485

20. GMP reductase, EC 1.7.1.7
   GMP + 2 H+ + NADPH => IMP + NADP+ + Ammonium  (cytosol)
   Genes: DLD14_RS02125

21. IMP dehydrogenase, EC 1.1.1.205
   H2O + IMP + NAD+ => H+ + NADH + Xanthosine 5'-phosphate  (cytosol)
   Genes: DLD14_RS10775 or DLD14_RS02125 or guaB

22. GMP synthase, EC 6.3.5.2
   ATP + Ammonium + Xanthosine 5'-phosphate => AMP + GMP + 2 H+ + Diphosphate  (cytosol)
   Genes: DLD14_RS09180 or WP_040522426.1

23. GMP synthase, EC 6.3.5.2
   ATP + L-Glutamine + H2O + Xanthosine 5'-phosphate => AMP + L-Glutamate + GMP + 2 H+ + Diphosphate  (cytosol)
   Genes: guaA or DLD14_RS09180 or WP_040522426.1